Protein lipoylation via endogenous pathway in Leucobacter massiliensis

Class: Protein modification. Proteins placed by automatic annotation (unreviewed entries).

Sub-pathway: protein N(6)-(lipoyl)lysine from octanoyl-[acyl-carrier-protein]
Step 1 of 2: lipoyl(octanoyl) transferase (EC 2.3.1.181). Genes: lipB (B4915_07660, A0A2S9QMG4)
  octanoyl-[ACP] + L-lysyl-[protein] = N(6)-octanoyl-L-lysyl-[protein] + holo-[ACP] + H(+) [RHEA:17665]
Step 2 of 2: lipoyl synthase (EC 2.8.1.8). Genes: lipA (B4915_07655, A0A2S9QP14)
  [[Fe-S] cluster scaffold protein carrying a second [4Fe-4S](2+) cluster] + N(6)-octanoyl-L-lysyl-[protein] + 2 oxidized [2Fe-2S]-[ferredoxin] + 2 S-adenosyl-L-methionine + 4 H(+) = [[Fe-S] cluster scaffold protein] + N(6)-[(R)-dihydrolipoyl]-L-lysyl-[protein] + 4 Fe(3+) + 2 hydrogen sulfide + 2 5'-deoxyadenosine + 2 L-methionine + 2 reduced [2Fe-2S]-[ferredoxin] [RHEA:16585]
